Pathway: Lipopolysaccharide biosynthesis - Paenibacillus baekrokdamisoli
KEGG pathway pbk00540
Organism: Paenibacillus baekrokdamisoli (Prokaryotes > Bacteria > Bacilli > Paenibacillus)
Projected from a reference pathway through KEGG orthologs, so not all of it need apply to this organism.
Class: Metabolism > Glycan biosynthesis and metabolism

Reactions:
  Sedoheptulose 7-phosphate <=> D-glycero-beta-D-manno-Heptose 7-phosphate (R05645, EC 5.3.1.28). Catalysed by D-sedoheptulose 7-phosphate isomerase: gmhA (Back11_34690).
  Sedoheptulose 7-phosphate <=> D-glycero-alpha-D-manno-Heptose 7-phosphate (R09769, EC 5.3.1.28). Catalysed by D-sedoheptulose 7-phosphate isomerase: gmhA.
